Pathway: Ubiquitin mediated proteolysis - Vigna unguiculata (cowpea)
KEGG pathway vun04120
Organism: Vigna unguiculata (cowpea) (Eukaryotes > Plants > Eudicots > Pea family)
Genes are placed on KEGG's reference pathway by orthology. The organism may not use every step.
Class: Genetic Information Processing > Folding, sorting and degradation

Protein ubiquitination plays an important role in eukaryotic cellular processes. It mainly functions as a signal for 26S proteasome dependent protein degradation. The addition of ubiquitin to proteins being degraded is performed by a reaction cascade consisting of three enzymes, named E1 (ubiquitin activating enzyme), E2 (ubiquitin conjugating enzyme), and E3 (ubiquitin ligase). Each E3 has specificity to its substrate, or proteins to be targeted by ubiquitination. Many E3s are discovered in eukaryotes and they are classified into four types: HECT type, U-box type, single RING-finger type, and multi-subunit RING-finger type. Multi-subunit RING-finger E3s are exemplified by cullin-Rbx E3s and APC/C. They consist of a RING-finger-containing subunit (RBX1 or RBX2) that functions to bind E2s, a scaffold-like cullin molecule, adaptor proteins, and a target recognizing subunit that binds substrates.

## Genes
- 114178413: LOW QUALITY PROTEIN: polyubiquitin-C [K08770]
- 114192033: polyubiquitin [K08770]
- 114162696: ubiquitin-60S ribosomal protein L40-like [K02927]
- 114186844: ubiquitin-60S ribosomal protein L40 [K02927]
- 114165891: ubiquitin-40S ribosomal protein S27a [K02977]
- 114165954: ubiquitin-40S ribosomal protein S27a-like [K02977]
- UBA1 (114188175): ubiquitin-activating enzyme E1 1 [K03178; EC 6.2.1.45]
- 114195228: ubiquitin-activating enzyme E1 1-like [K03178; EC 6.2.1.45]
- 114170005: SUMO-activating enzyme subunit 1A-like isoform X1 [K10684; EC 6.2.1.45]
- 114179844: SUMO-activating enzyme subunit 1A-like isoform X1 [K10684; EC 6.2.1.45]
- SAE2 (114169690): SUMO-activating enzyme subunit 2 [K10685; EC 6.2.1.45]
- ECR1 (114178692): NEDD8-activating enzyme E1 catalytic subunit [K10686; EC 6.2.1.64]
- 114172221: ubiquitin-conjugating enzyme E2 2 [K10573; EC 2.3.2.23]
- 114177942: ubiquitin-conjugating enzyme E2 2 [K10573; EC 2.3.2.23]
- 114178828: ubiquitin-conjugating enzyme E2 2-like [K10573; EC 2.3.2.23]
- 114181978: ubiquitin-conjugating enzyme E2 2 [K10573; EC 2.3.2.23]
- 114169889: ubiquitin-conjugating enzyme E2 20-like [K06688; EC 2.3.2.23]
